Fatty acid beta-oxidation in Conidiobolus coronatus NRRL 28638

Class: Lipid metabolism. Proteins placed by automatic annotation (unreviewed entries).

Other members. Genes: CONCODRAFT_58572 (A0A137P5H5), CONCODRAFT_34332 (A0A137PI31)
